L-arginine degradation via ADI pathway in Actinopolyspora biskrensis

Class: Amino-acid degradation. Proteins placed by automatic annotation (unreviewed entries).

Sub-pathway: carbamoyl phosphate from L-arginine
Step 1 of 2: arginine deiminase (EC 3.5.3.6). Genes: arcA (FHR84_003714, A0A852ZCE9)
  L-arginine + H2O = L-citrulline + NH4(+) [RHEA:19597]
